Respiratory chain in Helicobacter cetorum MIT 00 7128
Subsystem of EMBL GEMs Helicobacter cetorum MIT 00 7128, a genome-scale metabolic model of Helicobacter cetorum MIT 00 7128. It holds 4 reactions and 9 genes.
The model file names no subsystems; reactions are grouped by the subsystem or pathway that their identifiers have in BiGG, VMH, KEGG or MetaCyc, so a group may be only a fragment of its pathway.

1. FRDO, EC 1.18.1.2
   NADP+ + Reduced ferredoxin <=> H+ + NADPH + Oxidized ferredoxin  (cytosol)

2. BC10 new (BC10_new)
   2 H+ [cytosol] + 2 Ferricytochrome c-553 [cytosol] + Menaquinol 6 [cytosol] => 4 H+ [extracellular space] + Menaquinone 6 [cytosol] + 2 Ferrocytochrome c-553 [cytosol]
   Genes: WP_014660268.1 and WP_014660269.1 and WP_014660270.1 and WP_014660684.1

3. HYDA1
   2 H+ [cytosol] + H2 [extracellular space] + Menaquinone 6 [cytosol] => 2 H+ [extracellular space] + Menaquinol 6 [cytosol]
   Genes: WP_014661357.1 and WP_014661358.1 and WP_014661359.1 and WP_014661360.1

4. LDH D1 (LDH_D1)
   D-Lactate + Menaquinone 6 => Pyruvate + Menaquinol 6  (cytosol)
   Genes: WP_014660689.1

Genes: WP_014660268.1, WP_014660269.1, WP_014660270.1, WP_014660684.1, WP_014661357.1, WP_014661358.1, WP_014661359.1, WP_014661360.1, WP_014660689.1